Organism: Tripterygium wilfordii
Source: MapMan bin assignment (PLAZA 5.0)

Genes assigned to this bin (3):
- TWI32G1305
- TWI59G1173
- TWI63G1773

MapMan bin: Protein homeostasis > ubiquitin-proteasome system > ubiquitin-fold protein conjugation > RUB/NEDD8 conjugation (neddylation) > RUB ligase E3 activities > RUB ligase E3 protein (RBX1)
Identifier: 19.2.2.3.4.1
Parent bin: Protein homeostasis > ubiquitin-proteasome system > ubiquitin-fold protein conjugation > RUB/NEDD8 conjugation (neddylation) > RUB ligase E3 activities
